Organism: Sphingomonas panacis. Proteins placed by automatic annotation (unreviewed entries).

Member: phosphatidylglycerol--prolipoprotein diacylglyceryl transferase (EC 2.5.1.145). Genes: lgt (AWL63_05525, A0A1B3Z7V5)
  L-cysteinyl-[prolipoprotein] + a 1,2-diacyl-sn-glycero-3-phospho-(1'-sn-glycerol) = an S-1,2-diacyl-sn-glyceryl-L-cysteinyl-[prolipoprotein] + sn-glycerol 1-phosphate + H(+) [RHEA:56712]

Pathway: lipoprotein biosynthesis (diacylglyceryl transfer) (protein modification) in Sphingomonas panacis.
